C21-steroid hormone metabolism in Upupa epops

Class: Lipid metabolism. Proteins placed by automatic annotation (unreviewed entries).

Member: cholesterol monooxygenase (side-chain-cleaving) (EC 1.14.15.6). Genes: Cyp11a1_0 (UPUEPO_R07272, A0A7K6AKF2), Cyp11a1_1 (UPUEPO_R15077, A0A7K6AML8)
  6 reduced [adrenodoxin] + cholesterol + 3 O2 + 6 H(+) = 4-methylpentanal + pregnenolone + 6 oxidized [adrenodoxin] + 4 H2O [RHEA:35739]
